One subsystem of EMBL GEMs Caulobacter henricii CB4, a genome-scale metabolic model of Caulobacter henricii CB4: 6 reactions and 4 genes.
The model file names no subsystems; reactions are grouped by the subsystem or pathway that their identifiers have in BiGG, VMH, KEGG or MetaCyc, so a group may be only a fragment of its pathway.

reaction | equation | compartment | EC | gene rule | PMID
Lacaldehyde reductase (R-propane-1,2-diol forming) | H+ + D-Lactaldehyde + NADH <=> (R)-Propane-1,2-diol + NAD+ | cytosol | 1.1.1.77 | - | -
Methylglyoxal synthase | Dihydroxyacetone phosphate => Methylglyoxal + Phosphate | cytosol | 4.2.3.3 | none (spontaneous) | -
Aldose reductase (methylglyoxal) | H+ + Methylglyoxal + NADPH => Acetol + NADP+ | cytosol | 1.1.1.- | WP_062145771.1 | -
L-Lactaldehyde:NADP+ 1-oxidoreductase | H+ + Methylglyoxal + NADPH => L-Lactaldehyde + NADP+ | cytosol | 1.2.1.49 | WP_062144902.1 | -
Lactoylglutathione lyase | Reduced glutathione + Methylglyoxal => (R)-S-Lactoylglutathione | cytosol | 4.4.1.5 | WP_062146675.1 | -
Hydroxyacylglutathione hydrolase | H2O + (R)-S-Lactoylglutathione => Reduced glutathione + H+ + D-Lactate | cytosol | 3.1.2.6 | WP_062144262.1 | -

Genes: WP_062145771.1, WP_062144262.1, WP_062144902.1, WP_062146675.1

Subsystem: Methylglyoxal Metabolism